AGORA2 Variovorax paradoxus H108: Unassigned
Organism: Variovorax paradoxus H108
5 reactions and 10 genes.

1. Propanoate:CoA ligase (AMP-forming) irreversible
   ATP + H+ + Propionate => Propinol adenylate + Diphosphate  (cytosol)
   Genes: APR47_RS23725 or APR47_RS12515 or APR47_RS38405 or APR47_RS00910 or APR47_RS00370

2. Propinol Adenylate:Coa Ligase (AMP-Forming) Ec:6.2.1.17 Ec:6.2.1.1
   Propinol adenylate + CoA <=> AMP + H+ + Propanoyl-CoA  (cytosol)
   Genes: APR47_RS38405 or APR47_RS12515 or APR47_RS23725 or APR47_RS00370 or APR47_RS00910
   MetaNetX MNXR5630

3. ATP:(R)-Glycerate 3-Phosphotransferase Ec:2.7.1.31
   ATP + D-glycerate => 3-Phospho-D-glycerate + ADP + H+  (cytosol)
   Genes: APR47_RS34710 or (APR47_RS08290 or APR47_RS45210)
   MetaNetX MNXR2756

4. Isocitrate:NADP+ Oxidoreductase (Decarboxylating) Ec:1.1.1.42
   Isocitrate + NADP+ <=> oxalatosuccinate(3-) + H+ + NADPH  (cytosol)
   Genes: APR47_RS13405 or APR47_RS32965
   KEGG R01899; MetaNetX MNXR105340

5. Oxalosuccinate:NADP+ Oxidoreductase (Decarboxylating) Ec:1.1.1.42
   oxalatosuccinate(3-) + H+ => 2-Oxoglutarate + CO2  (cytosol)
   Genes: APR47_RS13405 or APR47_RS32965
   KEGG R00268; MetaNetX MNXR105305

Genes: APR47_RS13405, APR47_RS32965, APR47_RS38405, APR47_RS12515, APR47_RS23725, APR47_RS00370, APR47_RS00910, APR47_RS34710, APR47_RS08290, APR47_RS45210